Organism: Lonsdalea britannica 477, genome GCF_003515985.1 (Gammaproteobacteria); 2 of 3 orthologous groups of one pathway present.

- LipA, Lipoate synthase (COG0320; EC 2.8.1.8): CKQ53_RS10325 (WP_085652121.1, 321 aa)
  [[Fe-S] cluster scaffold protein carrying a second [4Fe-4S](2+) cluster] + N(6)-octanoyl-L-lysyl-[protein] + 2 oxidized [2Fe-2S]-[ferredoxin] + 2 S-adenosyl-L-methionine + 4 H(+) = [[Fe-S] cluster scaffold protein] + N(6)-[(R)-dihydrolipoyl]-L-lysyl-[protein] + 4 Fe(3+) + 2 hydrogen sulfide + 2 5'-deoxyadenosine + 2 L-methionine + 2 reduced [2Fe-2S]-[ferredoxin]
- LipB, Lipoate-protein ligase B (COG0321; EC 2.3.1.181): CKQ53_RS10330 (WP_208640000.1, 236 aa)
  octanoyl-[ACP] + L-lysyl-[protein] = N(6)-octanoyl-L-lysyl-[protein] + holo-[ACP] + H(+)
Not found in this genome: LplA (COG0095)

Pathway or system: Lipoate biosynthesis.
